EMBL GEMs Chitinophaga terrae Kim and Jung 2007 DSM 23920: Riboflavin metabolism
Organism: Chitinophaga terrae Kim and Jung 2007 DSM 23920
3 reactions and 3 genes.
The model file names no subsystems; reactions are grouped by the subsystem or pathway that their identifiers have in BiGG, VMH, KEGG or MetaCyc, so a group may be only a fragment of its pathway.

1. ACP1 FMN (ACP1_FMN), EC 3.1.3.2
   FMN + H2O => Phosphate + Riboflavin  (cytosol)
   Genes: WP_089762988.1

2. GTP cyclohydrolase II (GTPCII)
   GTP + 3 H2O => Formate + 2 H+ + Diphosphate + 2 5 Diamino 6 hydroxy 4 5 phosphoribosylamino pyrimidine  (cytosol)
   Genes: WP_089759039.1

3. Diaminohydroxyphosphoribosylaminopyrimidine deaminase (DHPPDA)
   H+ + H2O + 2 5 Diamino 6 hydroxy 4 5 phosphoribosylamino pyrimidine => 5-Amino-6-(5'-phosphoribosylamino)uracil + Ammonium  (cytosol)
   Genes: WP_089761782.1